daphnetin modification

Organism: Rosa chinensis
Source: RchinensisCyc enzyme list, placed on PMN pathways by enzyme name (computationally predicted pathway/genome database)

Identifier: PWY-7055
Pathway class: Coumarins Biosynthesis
Linked pathways: daphnetin -> daphnin interconversion
Expected taxonomic range: Spermatophyta
Expected taxonomic range: Spermatophyta
References: PMID 18487633, 12480941, 10403826

Summary (from the reference record of this pathway):
Simple hydroxylated and methoxylated coumarins are widely distributed in plants as well as in microorganisms and animals. Contrary to that the more complex coumarins (e.g. bicoumarins) are often highly specific for certain plant families with only limited knowledge about their metabolic scope or physiological functions. Among the estimated 1000 natural occurring coumarins so far only a minority could be linked to metabolic activities in plants such as growth and development processes, or acting as peroxyl radical scavengers [PMID 12480941] and defense agents. Daphnetin (7,8-dihydroxycoumarin), the aglycone of daphnin, has been first isolated and characterized in Hydrangea macrophylla and later on shown to be present in other plant families as well (e.g. ). Daphnetin has been reported to undergo a variety of metabolic modifications. Besides position specific glycosylation in ring position 3 ([PMID 18487633]), 4 (), 7 () and 8 ( () daphnetin was also the exclusive substrate for a O-methyltransferase forming 7-hydroxy-8-methoxycoumarin (hydrangetin) ([PMID 12480941]). Interestingly, daphnetin had also been reported as a protein kinase inhibitor ([PMID 10403826]). The fact that its methoxylation modulated the kinase inhibition and as a result influenced cold acclimation and photosystem II excitation pressure in rye ([PMID 12480941]) has been discussed as a hormone-like signaling event () which has not been reported for coumarins before.

Steps:
1. daphnetin + D-glucopyranose => daphnetin-8-glucoside + H2O (EC 2.4.1.-; RXN-13454)
   no enzyme is linked to this step in the database
2. UDP-α-D-glucose + daphnetin => UDP + 4-O- β -D-glucosyl-daphnetin + H+ (EC 2.4.1.126; RXN-13450)
   no enzyme is linked to this step in the database
3. S-adenosyl-L-methionine + daphnetin => S-adenosyl-L-homocysteine + 7-hydroxy-8-methoxycoumarin + H+ (EC 2.1.1.-; RXN-13448)
   no enzyme is linked to this step in the database
4. UDP-α-D-glucose + daphnetin => UDP + 3-O-β-D-glucosyl-daphnetin + H+ (EC 2.4.1.91; RXN-13452)
   enzyme: daphnetin 3-O-glucosyltransferase, encoded by RcHm_v2.0_Chr5g0021081, RcHm_v2.0_Chr2g0153231, RcHm_v2.0_Chr2g0153241, RcHm_v2.0_Chr2g0153251, RcHm_v2.0_Chr2g0153271, RcHm_v2.0_Chr2g0153291, RcHm_v2.0_Chr2g0153311, RcHm_v2.0_Chr2g0153321, RcHm_v2.0_Chr2g0153341, RcHm_v2.0_Chr2g0153351, RcHm_v2.0_Chr1g0339921, RcHm_v2.0_Chr2g0153371, RcHm_v2.0_Chr1g0339931, RcHm_v2.0_Chr2g0153381, RcHm_v2.0_Chr1g0339941, RcHm_v2.0_Chr1g0339951, RcHm_v2.0_Chr2g0153451, RcHm_v2.0_Chr1g0339961, RcHm_v2.0_Chr2g0153461, RcHm_v2.0_Chr1g0339981, RcHm_v2.0_Chr2g0153471, RcHm_v2.0_Chr1g0340051, RcHm_v2.0_Chr1g0340061

Genes (23): RcHm_v2.0_Chr5g0021081, RcHm_v2.0_Chr2g0153231, RcHm_v2.0_Chr2g0153241, RcHm_v2.0_Chr2g0153251, RcHm_v2.0_Chr2g0153271, RcHm_v2.0_Chr2g0153291, RcHm_v2.0_Chr2g0153311, RcHm_v2.0_Chr2g0153321, RcHm_v2.0_Chr2g0153341, RcHm_v2.0_Chr2g0153351, RcHm_v2.0_Chr1g0339921, RcHm_v2.0_Chr2g0153371, RcHm_v2.0_Chr1g0339931, RcHm_v2.0_Chr2g0153381, RcHm_v2.0_Chr1g0339941, RcHm_v2.0_Chr1g0339951, RcHm_v2.0_Chr2g0153451, RcHm_v2.0_Chr1g0339961, RcHm_v2.0_Chr2g0153461, RcHm_v2.0_Chr1g0339981, RcHm_v2.0_Chr2g0153471, RcHm_v2.0_Chr1g0340051, RcHm_v2.0_Chr1g0340061
